Isopentenyl diphosphate biosynthesis via DXP pathway in Peterkaempfera bronchialis

Class: Isoprenoid biosynthesis. Proteins placed by automatic annotation (unreviewed entries).

Sub-pathway: isopentenyl diphosphate from 1-deoxy-D-xylulose 5-phosphate
Step 1 of 6: 1-deoxy-D-xylulose-5-phosphate reductoisomerase (EC 1.1.1.267). Genes: dxr (C7M71_021875, A0A345T103)
  2-C-methyl-D-erythritol 4-phosphate + NADP(+) = 1-deoxy-D-xylulose 5-phosphate + NADPH + H(+) [RHEA:13717]
Step 2 of 6: 2-C-methyl-D-erythritol 4-phosphate cytidylyltransferase (EC 2.7.7.60). Genes: ispD (C7M71_013235, A0A345SX07)
  2-C-methyl-D-erythritol 4-phosphate + CTP + H(+) = 4-CDP-2-C-methyl-D-erythritol + diphosphate [RHEA:13429]
Step 3 of 6: 4-(cytidine 5'-diphospho)-2-C-methyl-D-erythritol kinase (EC 2.7.1.148). Genes: ispE (C7M71_018685, A0A345SZI5)
  4-CDP-2-C-methyl-D-erythritol + ATP = 4-CDP-2-C-methyl-D-erythritol 2-phosphate + ADP + H(+) [RHEA:18437]
Step 4 of 6: 2-C-methyl-D-erythritol 2,4-cyclodiphosphate synthase (EC 4.6.1.12). Genes: ispF (C7M71_013230, A0A345SX06)
  4-CDP-2-C-methyl-D-erythritol 2-phosphate = 2-C-methyl-D-erythritol 2,4-cyclic diphosphate + CMP [RHEA:23864]
Step 5 of 6: (E)-4-hydroxy-3-methylbut-2-enyl-diphosphate synthase (flavodoxin) (EC 1.17.7.3). Genes: ispG (C7M71_004125, A0A345SSR0), ispG (C7M71_021885, A0A345T105)
  (2E)-4-hydroxy-3-methylbut-2-enyl diphosphate + oxidized [flavodoxin] + H2O + 2 H(+) = 2-C-methyl-D-erythritol 2,4-cyclic diphosphate + reduced [flavodoxin] [RHEA:43604]
Step 6 of 6: 4-hydroxy-3-methylbut-2-enyl diphosphate reductase (EC 1.17.7.4). Genes: ispH (C7M71_019365, A0A345SZU6)
  isopentenyl diphosphate + 2 oxidized [2Fe-2S]-[ferredoxin] + H2O = (2E)-4-hydroxy-3-methylbut-2-enyl diphosphate + 2 reduced [2Fe-2S]-[ferredoxin] + 2 H(+) [RHEA:24488]
  dimethylallyl diphosphate + 2 oxidized [2Fe-2S]-[ferredoxin] + H2O = (2E)-4-hydroxy-3-methylbut-2-enyl diphosphate + 2 reduced [2Fe-2S]-[ferredoxin] + 2 H(+) [RHEA:24825]
